# RNA polymerase - Ignicoccus islandicus
KEGG pathway iis03020
Organism: Ignicoccus islandicus (Prokaryotes > Archaea > Thermoproteota > Ignicoccus)
The steps and any description are KEGG's general ones. This genome's genes are matched to them by orthology.
Class: Genetic Information Processing > Transcription

[Genes]
EYM_06835: DNA-directed RNA polymerase subunit B [K13798; EC 2.7.7.6]
EYM_07085: DNA-directed RNA polymerase subunit A' [K03041; EC 2.7.7.6]
EYM_07080: DNA-directed RNA polymerase subunit A'' [K03042; EC 2.7.7.6]
EYM_03290: DNA-directed RNA polymerase subunit D [K03047; EC 2.7.7.6]
EYM_03405: hypothetical protein [K03056; EC 2.7.7.6]
EYM_05605: DNA-directed RNA polymerase subunit E' [K03049; EC 2.7.7.6]
EYM_06830: DNA-directed RNA polymerase subunit H [K03053; EC 2.7.7.6]
EYM_06225: DNA-directed RNA polymerase subunit K [K03055; EC 2.7.7.6]
